Polypeptide chain elongation in Bacteroides muris (ex Afrizal et al. 2022)

Class: Protein biosynthesis. Proteins placed by automatic annotation (unreviewed entries).

Other members. Genes: efp (E5355_01890, A0A4S2B5L0)
